Pathway: Glycerolipid metabolism - Medicago truncatula (barrel medic)
KEGG pathway mtr00561
Organism: Medicago truncatula (barrel medic) (Eukaryotes > Plants > Eudicots > Pea family)
Genes are placed on KEGG's reference pathway by orthology. The organism may not use every step.
Class: Metabolism > Lipid metabolism

[Triacylglycerol biosynthesis (module M00089, complete in this genome)]
(1) sn-Glycerol 3-phosphate => 1-Acyl-sn-glycerol 3-phosphate. sn-Glycerol 3-phosphate + Acyl-CoA <=> 1-Acyl-sn-glycerol 3-phosphate + CoA (R00851, EC 2.3.1.15). Catalysed by glycerol-3-phosphate O-acyltransferase: 11428452; glycerol-3-phosphate O-acyltransferase 3/4: 11438241, 25488230; glycerol-3-phosphate acyltransferase: 11408756, 11410968, 11415639, 11425850, 11433018, 11433951, 11446320, 25490511, 25494393.
(2) 1-Acyl-sn-glycerol 3-phosphate => Phosphatidate. Phosphatidate + CoA <=> 1-Acyl-sn-glycerol 3-phosphate + Acyl-CoA (R02241, EC 2.3.1.51). Catalysed by 1-acyl-sn-glycerol-3-phosphate acyltransferase: 11416103; lysocardiolipin and lysophospholipid acyltransferase: 25482099, 25492718; lysophospholipid acyltransferase: 25493655; lysophosphatidic acid acyltransferase / lysophosphatidylinositol acyltransferase: 11434736, 11444743, 25483419; TAG lipase / steryl ester hydrolase / phospholipase A2 / LPA acyltransferase: 11412275, 11414821, 25496763.
(3) Phosphatidate => 1,2-Diacyl-sn-glycerol. Phosphatidate + H2O <=> 1,2-Diacyl-sn-glycerol + Orthophosphate (R02239, EC 3.1.3.4). Catalysed by phosphatidate phosphatase LPIN: 11429849, 11430649, 25484079; diacylglycerol diphosphate phosphatase / phosphatidate phosphatase: 11407216, 11436764, 11440130, 25485465, 25485468.
(4) 1,2-Diacyl-sn-glycerol => Triacylglycerol. Triacylglycerol + CoA <=> 1,2-Diacyl-sn-glycerol + Acyl-CoA (R02251, EC 2.3.1.20). Catalysed by diacylglycerol O-acyltransferase 1: 11443662, 25494216; diacylglycerol O-acyltransferase 2, plant: 11407852, 11419532, 11430886; diacylglycerol O-acyltransferase 3, plant: 11425403; diacylglycerol/phytol O-acyltransferase: 11429794, 11438979, 11440981.

[Acylglycerol degradation (module M00098, complete in this genome)]
(1) Triacylglycerol => 1,2-Diacyl-sn-glycerol. Triacylglycerol + H2O <=> 1,2-Diacyl-sn-glycerol + Fatty acid (R02250, EC 3.1.1.3). Catalysed by TAG lipase / steryl ester hydrolase / phospholipase A2 / LPA acyltransferase: 11412275, 11414821, 25496763.
(2) 1,2-Diacyl-sn-glycerol => 1-Acylglycerol. 1,2-Diacyl-sn-glycerol + H2O <=> 1-Acylglycerol + Fatty acid (R02687, EC 3.1.1.3). Catalysed by TAG lipase / steryl ester hydrolase / phospholipase A2 / LPA acyltransferase: 11412275, 11414821, 25496763.
(3) 1-Acylglycerol => Glycerol. 1-Acylglycerol + H2O <=> Glycerol + Fatty acid (R01351, EC 3.1.1.23). Catalysed by acylglycerol lipase: 11422042, 11438229, 25493217, 25496633.

[Sulfoquinovosyldiacylglycerol (SQDG) biosynthesis, glucose-1P => SQDG (module M01048, complete in this genome)]
(1) D-Glucose 1-phosphate => UDP-glucose. UTP + D-Glucose 1-phosphate <=> Diphosphate + UDP-glucose (R00289, EC 2.7.7.9). Catalysed by UTP---glucose-1-phosphate uridylyltransferase: 11409754.
(2) UDP-glucose => UDP-6-sulfoquinovose. UDP-glucose + Sulfite <=> UDP-6-sulfoquinovose + H2O (R05775, EC 3.13.1.1). Catalysed by UDP-sulfoquinovose synthase: 11416129.
(3) UDP-6-sulfoquinovose + 1,2-Diacyl-sn-glycerol => Sulfoquinovosyldiacylglycerol. UDP-6-sulfoquinovose + 1,2-Diacyl-sn-glycerol <=> Sulfoquinovosyldiacylglycerol + UDP (R06867). Catalysed by sulfoquinovosyltransferase: 11409443, 11428048.

[Further reactions]
  sn-Glycerol 3-phosphate => Glycerol. sn-Glycerol 3-phosphate + H2O <=> Glycerol + Orthophosphate (R00841, EC 3.1.3.21). Catalysed by (DL)-glycerol-3-phosphatase: 11424725.
  Glycerol => sn-Glycerol 3-phosphate. ATP + Glycerol <=> ADP + sn-Glycerol 3-phosphate (R00847, EC 2.7.1.30). Catalysed by glycerol kinase: 11430218.
  1,2-Diacyl-sn-glycerol => Phosphatidate. ATP + 1,2-Diacyl-sn-glycerol <=> ADP + Phosphatidate (R02240, EC 2.7.1.107). Catalysed by diacylglycerol kinase (ATP): 11437511, 11445584, 25479757, 25487572, 25492062, 25493874, 25502572.
  1,2-Diacyl-3-beta-D-galactosyl-sn-glycerol => Digalactosyl-diacylglycerol. 1,2-Diacyl-3-beta-D-galactosyl-sn-glycerol + UDP-alpha-D-galactose <=> Digalactosyl-diacylglycerol + UDP (R04469, EC 2.4.1.241). Catalysed by digalactosyldiacylglycerol synthase: 11433163, 11433215, 25483131, 25483735, 25499485.
  Digalactosyl-diacylglycerol => 1,2-Diacyl-3-beta-D-galactosyl-sn-glycerol. Digalactosyl-diacylglycerol + H2O <=> 1,2-Diacyl-3-beta-D-galactosyl-sn-glycerol + D-Galactose (R04470, EC 3.2.1.22). Catalysed by alpha-galactosidase: 11417650, 25484539, 25484541, 25489841, 25496906, 25496908, 25498854, 25498855.
  1,2-Diacyl-3-beta-D-galactosyl-sn-glycerol => 1,2-Diacyl-3-O-[beta-D-galactosyl-(1->6)-beta-D-galactosyl]-sn-glycerol. 2 1,2-Diacyl-3-beta-D-galactosyl-sn-glycerol <=> 1,2-Diacyl-3-O-[beta-D-galactosyl-(1->6)-beta-D-galactosyl]-sn-glycerol + 1,2-Diacyl-sn-glycerol (R04472, EC 2.4.1.184). Catalysed by galactolipid galactosyltransferase: 25494128.
  1,2-Diacyl-sn-glycerol => 1,2-Diacyl-3-beta-D-galactosyl-sn-glycerol. UDP-alpha-D-galactose + 1,2-Diacyl-sn-glycerol <=> UDP + 1,2-Diacyl-3-beta-D-galactosyl-sn-glycerol (R02691, EC 2.4.1.46). Catalysed by 1,2-diacylglycerol 3-beta-galactosyltransferase: 11428752, 11439263, 25500699.
  1,2-Diacyl-sn-glycerol => Triacylglycerol. Phospholipid + 1,2-Diacyl-sn-glycerol <=> Lysophospholipid + Triacylglycerol (R05333, EC 2.3.1.158). Catalysed by phospholipid:diacylglycerol acyltransferase: 25492334, 25500534.
  D-Glyceraldehyde <=> D-Glycerate. D-Glyceraldehyde + NAD+ + H2O <=> D-Glycerate + NADH + H+ (R01752, EC 1.2.1.3). Catalysed by aldehyde dehydrogenase (NAD+): 11411505, 11413753, 11433409, 11441005, 11443205, 25482459, 25489543, 25492569, 25501312; aldehyde dehydrogenase family 7 member A1: 11437741.
  D-Glycerate => 3-Phospho-D-glycerate. ATP + D-Glycerate <=> ADP + 3-Phospho-D-glycerate (R01514, EC 2.7.1.31). Catalysed by D-glycerate 3-kinase: 11436362.
  Glycerol <=> D-Glyceraldehyde. Glycerol + NADP+ <=> D-Glyceraldehyde + NADPH + H+ (R01041, EC 1.1.1.2). Catalysed by alcohol dehydrogenase (NADP+): 11407540, 11411585, 11419261, 11428103, 25498586, 25501526, 25501528.

[Modules complete in this genome]
  Acylglycerol degradation (M00098)
  Triacylglycerol biosynthesis (M00089)
  Sulfoquinovosyldiacylglycerol (SQDG) biosynthesis, glucose-1P => SQDG (M01048)
